MapMan bin: Protein translocation > nucleus > nucleocytoplasmic transport > nuclear pore complex (NPC) > transmembrane ring > nucleoporin (GP210)
Species: Avicennia marina
Database: MapMan bin assignment (PLAZA 5.0)
Identifier: 23.5.1.1.4.1
Parent bin: Protein translocation > nucleus > nucleocytoplasmic transport > nuclear pore complex (NPC) > transmembrane ring

Genes assigned to this bin (1):
- MSTRG.3144
